UMP biosynthesis via de novo pathway in Aquisalimonas asiatica

Class: Pyrimidine metabolism. Proteins placed by automatic annotation (unreviewed entries).

Sub-pathway: (S)-dihydroorotate from bicarbonate
Step 1 of 3: carbamoyl-phosphate synthase (glutamine-hydrolyzing) (EC 6.3.5.5); glutaminase (EC 3.5.1.2). Genes: carA (SAMN04488052_102341, A0A1H8RY76)
  hydrogencarbonate + L-glutamine + 2 ATP + H2O = carbamoyl phosphate + L-glutamate + 2 ADP + phosphate + 2 H(+) [RHEA:18633]
  L-glutamine + H2O = L-glutamate + NH4(+) [RHEA:15889]
Step 1 of 3: carbamoyl-phosphate synthase (glutamine-hydrolyzing) (EC 6.3.5.5); carbamoyl-phosphate synthase (ammonia) (EC 6.3.4.16). Genes: carB (SAMN04488052_102340, A0A1H8RYJ7)
  hydrogencarbonate + L-glutamine + 2 ATP + H2O = carbamoyl phosphate + L-glutamate + 2 ADP + phosphate + 2 H(+) [RHEA:18633]
  hydrogencarbonate + NH4(+) + 2 ATP = carbamoyl phosphate + 2 ADP + phosphate + 2 H(+) [RHEA:18029]
Step 2 of 3: aspartate carbamoyltransferase (EC 2.1.3.2). Genes: pyrB (SAMN04488052_104368, A0A1H8TPU3)
  carbamoyl phosphate + L-aspartate = N-carbamoyl-L-aspartate + phosphate + H(+) [RHEA:20013]
Step 3 of 3: dihydroorotase (EC 3.5.2.3). Genes: pyrC (SAMN04488052_103158, A0A1H8SRL3)
  (S)-dihydroorotate + H2O = N-carbamoyl-L-aspartate + H(+) [RHEA:24296]

Sub-pathway: orotate from (S)-dihydroorotate (quinone route)
Step 1 of 1: dihydroorotate dehydrogenase (quinone) (EC 1.3.5.2). Genes: pyrD (SAMN04488052_101578, A0A1H8QHB8)
  (S)-dihydroorotate + a quinone = orotate + a quinol [RHEA:30187]

Sub-pathway: UMP from orotate
Step 1 of 2: orotate phosphoribosyltransferase (EC 2.4.2.10). Genes: pyrE (SAMN04488052_11222, A0A1H8VF60)
  orotidine 5'-phosphate + diphosphate = orotate + 5-phospho-alpha-D-ribose 1-diphosphate [RHEA:10380]
Step 2 of 2: orotidine-5'-phosphate decarboxylase (EC 4.1.1.23). Genes: pyrF (SAMN04488052_102241, A0A1H8RTM2)
  orotidine 5'-phosphate + H(+) = UMP + CO2 [RHEA:11596]
